Glycine biosynthesis in Bacillus methanolicus PB1

Class: Amino-acid biosynthesis. Proteins placed by automatic annotation (unreviewed entries).

Sub-pathway: glycine from L-serine
Step 1 of 1: glycine hydroxymethyltransferase (EC 2.1.2.1). Genes: glyA (PB1_08097, I3E1D6)
  (6R)-5,10-methylene-5,6,7,8-tetrahydrofolate + glycine + H2O = (6S)-5,6,7,8-tetrahydrofolate + L-serine [RHEA:15481]
